AGORA2 Citrobacter sp KTE151: Histidine metabolism
Organism: Citrobacter sp KTE151
15 reactions and 13 genes.

- ATP + 5-Phospho-alpha-D-ribose 1-diphosphate → Diphosphate + 1-(5-Phosphoribosyl)-ATP in the cytosol. ATP phosphoribosyltransferase (EC 2.4.2.17), encoded by WC7_RS11375.
- H2O + 1-(5-Phosphoribosyl)-ATP → H+ + Diphosphate + 1-(5-Phosphoribosyl)-AMP in the cytosol. phosphoribosyl-ATP pyrophosphatase (EC 3.6.1.31), encoded by WC7_RS11340 and WC7_RS11340.
- H2O + 1-(5-Phosphoribosyl)-AMP → 1-(5-Phosphoribosyl)-5-[(5-phosphoribosylamino)methylideneamino]imidazole-4-carboxamide in the cytosol. phosphoribosyl-AMP cyclohydrolase (EC 3.5.4.19), encoded by WC7_RS11340 and WC7_RS11340.
- 1-(5-Phosphoribosyl)-5-[(5-phosphoribosylamino)methylideneamino]imidazole-4-carboxamide ⇌ 5-[(5-phospho-1-deoxyribulos-1-ylamino)methylideneamino]-1-(5-phosphoribosyl)imidazole-4-carboxamide in the cytosol. 1-(5-phosphoribosyl)-5-[(5-phosphoribosylamino)methylideneamino)imidazole-4-carboxamide isomerase (EC 5.3.1.16), encoded by WC7_RS11350.
- L-glutamine + 5-[(5-phospho-1-deoxyribulos-1-ylamino)methylideneamino]-1-(5-phosphoribosyl)imidazole-4-carboxamide → 5-Amino-1-(5-Phospho-D-ribosyl)imidazole-4-carboxamide + D-erythro-1-(Imidazol-4-yl)glycerol 3-phosphate + L-glutamate + H+ in the cytosol. Imidazole-glycerol-3-phosphate synthase (EC 2.4.2.-), encoded by WC7_RS11345 and WC7_RS11355.
- D-erythro-1-(Imidazol-4-yl)glycerol 3-phosphate → H2O + 3-(Imidazol-4-yl)-2-oxopropyl phosphate in the cytosol. imidazoleglycerol-phosphate dehydratase (EC 4.2.1.19), encoded by WC7_RS11360.
- 2-Oxoglutarate + L-Histidinol phosphate ⇌ L-glutamate + 3-(Imidazol-4-yl)-2-oxopropyl phosphate in the cytosol. Histidinol-phosphate aminotransferase (EC 2.6.1.9), encoded by unknown gene and WC7_RS11365.
- H2O + L-Histidinol phosphate → L-Histidinol + phosphate in the cytosol. histidinol-phosphatase (EC 3.1.3.15), encoded by WC7_RS11360.
- L-Histidinol + NAD+ ⇌ H+ + L-Histidinal + NADH in the cytosol. L-histidinol:NAD+ oxidoreductase, encoded by WC7_RS11370.
- H2O + L-Histidinal + NAD+ → 2 H+ + L-histidine + NADH in the cytosol. L-histidinal:NAD+ oxidoreductase, encoded by WC7_RS11370.
- L-histidine → Ammonium + Urocanate in the cytosol. Histidase (EC 4.3.1.3), encoded by WC7_RS18100.
- H2O + Urocanate → 4-Imidazolone-5-propanoate in the cytosol. Urocanase (EC 4.2.1.49), encoded by WC7_RS18105.
- 4-Imidazolone-5-propanoate + H2O → N-Formimidoyl-L-glutamate + H+ in the cytosol. Imidazolonepropionase (EC 3.5.2.7), encoded by WC7_RS18120.
- N-Formimidoyl-L-glutamate + H2O + H+ → Formamide + L-glutamate in the cytosol. formimidoylglutamase (EC 3.5.3.8), encoded by WC7_RS18115.
- H2O + Indole-3-acetamide → indole-3-acetate + Ammonium in the cytosol. iad[c] amidohydrolase (EC 3.5.1.4), encoded by WC7_RS21060.

Genes: WC7_RS11375, WC7_RS18115, WC7_RS18100, WC7_RS11370, WC7_RS11360, WC7_RS11365, WC7_RS11345, WC7_RS11355, WC7_RS21060, WC7_RS18120, WC7_RS11340, WC7_RS11350, WC7_RS18105